Pathway: Flagellar assembly - Pseudomonas corrugata
KEGG pathway pcg02040
Organism: Pseudomonas corrugata (Prokaryotes > Bacteria > other Gammaproteobacteria > Pseudomonas)
The steps and any description are KEGG's general ones. This genome's genes are matched to them by orthology.
Only part of this genome's gene assignments is listed here.
Class: Cellular Processes > Cell motility

[Genes]
  AXG94_08360: flagellar biosynthesis protein FlgA [K02386]
  flgB (AXG94_08345): flagellar biosynthesis protein FlgB [K02387]
  AXG94_08340: flagellar basal-body rod protein FlgC [K02388]
  AXG94_08335: flagellar biosynthesis protein FlgD [K02389]
  AXG94_08330: flagellar biosynthesis protein FlgE [K02390]
  flgF (AXG94_23215): flagellar biosynthesis protein FlgF [K02391]
  flgG (AXG94_23220): flagellar basal-body rod protein FlgG [K02392]
  flgH (AXG94_23225): flagellar basal body L-ring protein [K02393]
  AXG94_23230: flagellar biosynthesis protein FlgI [K02394]
  AXG94_23235: flagellar biosynthesis protein FlgJ [K02395]
  flgK (AXG94_23240): flagellar biosynthesis protein FlgK [K02396]
  flgL (AXG94_23245): flagellar biosynthesis protein FlgL [K02397]
  AXG94_08365: flagellar biosynthesis anti-sigma factor FlgM [K02398]
  AXG94_08370: flagellar biosynthesis protein FlgN [K02399]
  AXG94_23440: flagellar biosynthesis protein FlhA [K02400]
  AXG94_23435: flagellar biosynthetic protein FlhB [K02401]
  fliA (AXG94_23455): flagellar biosynthesis sigma factor [K02405]
  AXG94_23310: flagellin [K02406]
  AXG94_23320: flagellar hook protein FliD [K02407]
  AXG94_23350: flagellar hook-basal body protein FliE [K02408]
  AXG94_23355: flagellar M-ring protein FliF [K02409]
  AXG94_23360: flagellar motor switch protein FliG [K02410]
  AXG94_23365: flagellar assembly protein FliH [K02411]
  fliI (AXG94_23370): flagellar protein export ATPase FliI [K02412; EC 7.4.2.8]
  AXG94_23375: flagellar protein FliJ [K02413]
  AXG94_23395: flagellar hook-length control protein [K02414]
  AXG94_14025: flagellar basal body-associated protein FliL [K02415]
  AXG94_23400: flagellar basal body-associated protein FliL [K02415]
  AXG94_23405: flagellar motor switch protein FliM [K02416]
  fliN (AXG94_23410): flagellar motor switch protein [K02417]
  AXG94_23415: flagellar assembly protein FliO [K02418]
  AXG94_23420: flagellar biosynthesis protein flip [K02419]
  AXG94_23425: flagellar biosynthetic protein FliQ [K02420]
  AXG94_23430: flagellar biosynthetic protein FliR [K02421]
  AXG94_23325: flagellar protein FliS [K02422]
  AXG94_23330: flagellar assembly protein FliT [K02423]
  AXG94_16495: ABC transporter substrate-binding protein [K02424]
  AXG94_16520: cystine transporter subunit [K02424]
  AXG94_17870: flagellar motor stator protein MotA [K02556]
  motC (AXG94_23480): flagellar motor protein [K02556]
  AXG94_17875: flagellar motor protein MotB [K02557]
  AXG94_23485: flagellar motor protein MotD [K02557]
  AXG94_19800: RNA polymerase factor sigma-54 [K03092]
  AXG94_23335: AAA family ATPase [K10941]
  AXG94_23345: Fis family transcriptional regulator [K10943]
  AXG94_08890: hypothetical protein [K21218]
